A KEGG organism pathway
Organism: Rhodococcoides fascians D188 (Prokaryotes > Bacteria > Actinomycetota > Rhodococcoides)
The steps and any description are KEGG's general ones. This genome's genes are matched to them by orthology.

Interactions and regulation (reference wiring, genes placed by orthology):
A3L23_03288 [MMAB] activates Cob(II)alamin by binding.
Cobamide coenzyme activates mutB/mutA_2.
Cobamide coenzyme binds A3L23_04303 [MMAA]/A3L23_04986 [MMAA].
A3L23_04303 [MMAA]/A3L23_04986 [MMAA] binds mutB/mutA_2.

Genes:
A3L23_03288: Cob(I)yrinic acid a,c-diamide adenosyltransferase [K00798; EC 2.5.1.17]
A3L23_04303: putative GTPase [K07588; EC 3.6.5.-]
A3L23_04986: putative GTPase [K07588; EC 3.6.5.-]
mutB (A3L23_04304): putative methylmalonyl-CoA mutase large subunit [K01847; EC 5.4.99.2]
mutA_2 (A3L23_04306): putative methylmalonyl-CoA mutase small subunit [K01847; EC 5.4.99.2]
metH (A3L23_04271): Methionine synthase [K00548; EC 2.1.1.13]

The pathway described above: Cobalamin transport and metabolism - Rhodococcoides fascians D188
KEGG pathway rfa04980
Class: Organismal Systems > Digestive system
